Non-phosphorylated Entner-Doudoroff pathway in Trabulsiella odontotermitis TBY01

Genome GCF_030053895.1 (Gammaproteobacteria); 9 of 11 orthologous groups present.

- Gdh, Glucose 1-dehydrogenase (COG1063; EC 1.1.1.47): QMG90_RS00440 (WP_283282136.1, 342 aa), QMG90_RS05005 (WP_283282849.1, 338 aa), QMG90_RS11335 (WP_283279720.1, 339 aa), QMG90_RS12460 (WP_283279942.1, 397 aa)
- Gld, Glucose 1-dehydrogenase (COG2303; EC 1.1.5.9): QMG90_RS15405 (WP_283280503.1, 554 aa)
- GntK, Gluconate kinase (COG3265; EC 2.7.1.12): QMG90_RS01160 (WP_283282387.1, 176 aa)
- GntF, Gluconate kinase (COG1070; EC 2.7.1.12): QMG90_RS00620 (WP_283282200.1, 484 aa), QMG90_RS05485 (WP_283282930.1, 492 aa), QMG90_RS18685 (WP_283281165.1, 527 aa), QMG90_RS21640 (WP_283281844.1, 489 aa)
- Gad, Gluconate dehydratase (COG4948; EC 4.2.1.39): QMG90_RS00045 (WP_283282002.1, 382 aa), QMG90_RS02440 (WP_283282566.1, 398 aa), QMG90_RS04975 (WP_283282843.1, 354 aa), QMG90_RS05425 (WP_283283890.1, 446 aa), QMG90_RS05430 (WP_283282920.1, 446 aa), QMG90_RS10600 (WP_283283762.1, 321 aa), QMG90_RS11350 (WP_283279725.1, 404 aa), QMG90_RS13555 (WP_283280166.1, 396 aa)
- CutA, Glyceraldehyde dehydrogenase large chain (COG1529; EC 1.2.99.8): QMG90_RS02845 (WP_283282632.1, 956 aa), QMG90_RS02920 (WP_283282646.1, 767 aa), QMG90_RS14195 (WP_283280280.1, 1071 aa)
- CutB, Glyceraldehyde dehydrogenase medium chain (COG1319; EC 1.2.99.8): QMG90_RS02850 (WP_283282633.1, 259 aa), QMG90_RS02915 (WP_283282645.1, 291 aa), QMG90_RS14195 (WP_283280280.1, 1071 aa)
- CutC, Glyceraldehyde dehydrogenase small chain (COG2080; EC 1.2.99.8): QMG90_RS02845 (WP_283282632.1, 956 aa), QMG90_RS02910 (WP_283282644.1, 159 aa), QMG90_RS14190 (WP_283280279.1, 152 aa)
- GarK, Glycerate 2-kinase (COG1929; EC 2.7.1.165): QMG90_RS05435 (WP_283282921.1, 381 aa), QMG90_RS18865 (WP_283281209.1, 381 aa)
Not found in this genome: Gnl (COG3386), GckA (COG2379)
